Organism: Pseudorhizobium banfieldiae. Proteins placed by automatic annotation (unreviewed entries).

Sub-pathway: L-ornithine and urea from L-arginine
Step 1 of 1: arginase (EC 3.5.3.1). Genes: arcB (NT26_3752, L0NKN7)
  L-arginine + H2O = urea + L-ornithine [RHEA:20569]

Pathway: urea cycle (nitrogen metabolism) in Pseudorhizobium banfieldiae.
